One subsystem of EMBL GEMs Streptomyces cacaoi subsp cacaoi NRRL B 1220, a genome-scale metabolic model of Streptomyces cacaoi subsp cacaoi NRRL B 1220: 10 reactions and 13 genes.
The model file names no subsystems; reactions are grouped by the subsystem or pathway that their identifiers have in BiGG, VMH, KEGG or MetaCyc, so a group may be only a fragment of its pathway.

1. Glucose 6-phosphate dehydrogenase, EC 1.1.1.49
   D-Glucose 6-phosphate + NADP+ <=> 6-phospho-D-glucono-1,5-lactone + H+ + NADPH  (cytosol)
   Genes: zwf [WP_030881465_1]

2. 6-phosphogluconolactonase, EC 3.1.1.31
   6-phospho-D-glucono-1,5-lactone + H2O => 6-Phospho-D-gluconate + H+  (cytosol)
   Genes: pgl [WP_030881462_1]

3. 6-phosphogluconate dehydratase, EC 4.2.1.12
   6-Phospho-D-gluconate => 2-Dehydro-3-deoxy-D-gluconate 6-phosphate + H2O  (cytosol)
   Genes: WP_086815540.1

4. 2-dehydro-3-deoxy-phosphogluconate aldolase, EC 4.1.2.55
   2-Dehydro-3-deoxy-D-gluconate 6-phosphate => Glyceraldehyde 3-phosphate + Pyruvate  (cytosol)
   Genes: SCA03_RS29620 [WP_030888447_1] or eda [WP_086817825_1]

5. Transaldolase, EC 2.2.1.2
   Glyceraldehyde 3-phosphate + Sedoheptulose 7-phosphate <=> D-Erythrose 4-phosphate + D-Fructose 6-phosphate  (cytosol)
   Genes: tal [WP_030881468_1]

6. Transketolase, EC 2.2.1.1
   D-Erythrose 4-phosphate + D-Xylulose 5-phosphate <=> D-Fructose 6-phosphate + Glyceraldehyde 3-phosphate  (cytosol)
   Genes: tkt [WP_086815124_1] or (SCA03_RS08900 [WP_086817769_1] and WP_086817783.1)

7. Transketolase, EC 2.2.1.1
   Alpha-D-Ribose 5-phosphate + D-Xylulose 5-phosphate <=> Glyceraldehyde 3-phosphate + Sedoheptulose 7-phosphate  (cytosol)
   Genes: tkt [WP_086815124_1] or (SCA03_RS08900 [WP_086817769_1] and WP_086817783.1)

8. Phosphogluconate dehydrogenase, EC 1.1.1.44
   6-Phospho-D-gluconate + NADP+ => CO2 + NADPH + D-Ribulose 5-phosphate  (cytosol)
   Genes: gnd [WP_030887960_1] or gnd [WP_086817542_1]

9. Ribulose 5-phosphate 3-epimerase, EC 5.1.3.1
   D-Ribulose 5-phosphate <=> D-Xylulose 5-phosphate  (cytosol)
   Genes: rpe [WP_030875732_1]

10. Ribose-5-phosphate isomerase, EC 5.3.1.6
   Alpha-D-Ribose 5-phosphate <=> D-Ribulose 5-phosphate  (cytosol)
   Genes: SCA03_RS05765 [WP_086815421_1] or SCA03_RS31620 [WP_086817359_1]

Genes: SCA03_RS29620, eda, WP_086815540.1, zwf, gnd, pgl, rpe, SCA03_RS05765, SCA03_RS31620, tal, tkt, SCA03_RS08900, WP_086817783.1

Subsystem: Pentose phosphate pathway